EMBL GEMs Rhodothermus marinus DSM 4252: Aromatic Compound degradation
Organism: Rhodothermus marinus DSM 4252
8 reactions and 4 genes.
The model file names no subsystems; reactions are grouped by the subsystem or pathway that their identifiers have in BiGG, VMH, KEGG or MetaCyc, so a group may be only a fragment of its pathway.

1. Benzylsuccinyl-CoA dehydrogenase
   FADH2 + E-Phenylitaconyl-CoA => FAD + Benzylsuccinyl-CoA  (cytosol)

2. Benzylsuccinate CoA-transferase, EC 2.8.3.15
   Succinyl-CoA + Benzylsuccinate <=> Succinate + Benzylsuccinyl-CoA  (cytosol)

3. Succinyl:benzoate CoA transferase
   4 H+ + Succinyl-CoA + Benzoate <=> Succinate + Benzoyl-CoA  (cytosol)
   Genes: WP_012844279.1

4. Succinyl:4-hydroxybenzoate CoA transferase
   4-Hydroxybenzoate + Succinyl-CoA <=> Succinate + 4 hydroxybenoyl CoA  (cytosol)
   Genes: WP_012844279.1

5. 4-hydroxybenzoylCoA reducatse
   6 H+ + 4 hydroxybenoyl CoA + Ferredoxin (reduced form 4:2) => H2O + Benzoyl-CoA + Ferredoxin (oxidized form 4:2)  (cytosol)
   Genes: WP_012843044.1 and WP_012843096.1 and WP_012843097.1

6. Benzylsuccinate synthase, EC 4.1.99.11
   Fumarate + Toluene <=> Benzylsuccinate  (cytosol)

7. Phenylitaconyl-CoA hydratase, EC 4.2.1.-
   H2O + E-Phenylitaconyl-CoA <=> (Hydroxymethylphenyl)succinyl-CoA  (cytosol)

8. 2-[hydroxy(phenyl)methyl]-succinyl-CoA dehydrogenase
   NAD+ + (Hydroxymethylphenyl)succinyl-CoA <=> H+ + NADH + O-Succinylbenzoyl-CoA  (cytosol)